One subsystem of Path2Models BMID000000140783, a genome-scale metabolic model of Cupriavidus taiwanensis LMG 19424: 2 reactions and 3 genes.
The model assigns no subsystems; reactions are grouped by the KEGG pathway of their KEGG reaction, so a group may be only a fragment of its pathway. Arrows are two-way because the pipeline did not curate directions.

1. L-tyrosine:2-oxoglutarate aminotransferase, EC 2.6.1.1, 2.6.1.5, 2.6.1.57, 2.6.1.9
   2-oxoglutarate + L-tyrosine zwitterion ⇌ 3-(4-hydroxyphenyl)pyruvate + L-glutamate  (intracellular)
   Genes: hisC [RALTA_A0774] or hisC [RALTA_A2874] or RALTA_RS05400 [RALTA_A1132] or RALTA_RS20070 [RALTA_B0903]

2. L-Tyrosine:oxygen oxidoreductase (deaminating), EC 1.4.3.2
   H(+) + H2O + dioxygen + L-tyrosine zwitterion ⇌ H(+) + NH4(+) + 3-(4-hydroxyphenyl)pyruvate + hydrogen peroxide  (intracellular)
   Genes: hisC [RALTA_A0774] or RALTA_RS05400 [RALTA_A1132] or hisC [RALTA_A2874] or RALTA_RS20070 [RALTA_B0903]

Genes: hisC, RALTA_RS05400, RALTA_RS20070

Subsystem: Isoquinoline alkaloid biosynthesis